AA53G00686 targets
Aethionema arabicum, PlantRegMap

Method: promoter motif matches that lie in conserved elements or pass the FunTFBS conservation filter

Targets with a functional binding site (FunTFBS) (36):
AA102G00009, AA102G00056, AA102G00069, AA102G00294, AA109G00027, AA10G00196, AA10G00364, AA10G00407, AA12G00108, AA12G00135, AA13G00042, AA17G00021, AA26G00073, AA31G00314, AA32G00281, AA32G00617, AA32G00654, AA39G00449, AA39G00610, AA39G00683, AA44G00141, AA4G00079, AA4G00130, AA4G00271, AA4G00338,
AA53G00908, AA54G00229, AA56G00002, AA60G00108, AA60G00110, AA61G00056, AA7G00132, AA87G00010, AA87G00068, AA93G00231, AA993G00001

Targets with a motif in a conserved element (154):
AA100G00002, AA10G00006, AA10G00135, AA10G00381, AA10G00417, AA10G00433, AA10G00444, AA10G00453, AA112G00005, AA123G00097, AA124G00017, AA12G00050, AA12G00219, AA131G00056, AA132G00003, AA13G00028, AA13G00044, AA13G00098, AA15G00083, AA15G00159, AA15G00205, AA16G00028, AA17G00023, AA17G00044, AA17G00047,
AA17G00048, AA17G00049, AA17G00142, AA18G00202, AA18G00216, AA19G00322, AA19G00458, AA205G00009, AA20G00039, AA21G00020, AA21G00114, AA21G00390, AA21G00458, AA232G00006, AA23G00011, AA260G00006, AA26G00066, AA26G00277, AA26G00370, AA26G00373, AA27G00062, AA2G00098, AA2G00206, AA30G00056, AA30G00065,
AA30G00079, AA30G00337, AA31G00026, AA31G00053, AA31G00066, AA31G00146, AA31G00424, AA31G00760, AA31G00847, AA32G00033, AA32G00289, AA32G00326, AA32G00327, AA32G00331, AA32G00526, AA32G00598, AA32G00603, AA32G00836, AA32G00845, AA32G00907, AA32G01021, AA32G01030, AA32G01200, AA32G01226, AA338G00002,
AA33G00136, AA33G00137, AA33G00259, AA33G00352, AA36G00051, AA38G00011, AA38G00052, AA38G00105, AA39G00457, AA39G00589, AA39G00811, AA3G00076, AA3G00085, AA3G00251, AA40G00040, AA40G00045, AA40G00056, AA40G00221, AA40G00469, AA40G00536, AA40G00614, AA40G00644, AA41G00016, AA43G00015, AA43G00087,
AA43G00088, AA44G00289, AA44G00361, AA44G00608, AA46G00008, AA46G00032, AA46G00106, AA46G00135, AA47G00012, AA49G00045, AA4G00076, AA53G00465, AA53G00706, AA53G00887, AA53G01029, AA53G01106, AA53G01204, AA53G01405, AA53G01429, AA546G00002, AA54G00045, AA54G00088, AA54G00154, AA54G00178, AA54G00198,
AA57G00226, AA57G00454, AA57G00466, AA5G00132, AA5G00193, AA61G00386, AA61G00514, AA65G00056, AA65G00212, AA6G00274, AA6G00275, AA77G00024, AA81G00006, AA87G00025, AA87G00135, AA87G00156, AA87G00210, AA87G00252, AA8G00066, AA8G00118, AA8G00119, AA8G00130, AA8G00146, AA93G00022, AA93G00125,
AA93G00126, AA969G00001, AA9G00011, AA9G00071
